# Klebsiella ornithinolytica CAV1958

Carbohydrate-active enzymes of this genome, by CAZy family (locus or protein name [GenBank protein]).
Taxonomy ID: 54291
Lineage: cellular organisms; Bacteria; Pseudomonadati; Pseudomonadota; Gammaproteobacteria; Enterobacterales; Enterobacteriaceae; Klebsiella
Glycoside Hydrolases (GH) in 69 proteins; GlycosylTransferases (GT) in 50 proteins; Polysaccharide Lyases (PL) in 3 proteins; Carbohydrate Esterases (CE) in 4 proteins; Carbohydrate-Binding Modules (CBM) in 12 proteins

GH1 (7): LMZ25_20320 [WWC29532.1]; LMZ25_06605 [WWC31863.1]; LMZ25_18695 [WWC29237.1]; LMZ25_04135 [WWC31428.1]; LMZ25_11930 [WWC32832.1]; LMZ25_08065 (AscB) [WWC32132.1]; LMZ25_05400 [WWC31655.1]
GH2 (2): LMZ25_12815 [WWC32992.1]; LMZ25_27280 (LacZ) [WWC33377.1]
GH3 (3): LMZ25_08105 (BglX) [WWC32139.1]; LMZ25_16315 (NagZ) [WWC28803.1]; LMZ25_15220 [WWC28593.1]
GH4 (5): LMZ25_24775 [WWC30337.1]; LMZ25_24045 [WWC30203.1]; LMZ25_00095 [WWC30690.1]; LMZ25_00440 [WWC30744.1]; LMZ25_15390 [WWC28625.1]
GH5 (1): LMZ25_13215 [WWC33064.1]
GH8 (2): LMZ25_01155 (BcsZ) [WWC30873.1]; LMZ25_01105 [WWC30863.1]
GH13 (3): LMZ25_09395 (AmyA) [WWC32374.1]; LMZ25_00890 [WWC30827.1]; LMZ25_24035 (TreC) [WWC30201.1]
GH18 (1): LMZ25_15560 [WWC28659.1]
GH20 (1): LMZ25_24015 [WWC30197.1]
GH23 (5): LMZ25_25060 [WWC30393.1]; LMZ25_23085 (SltY) [WWC30032.1]; LMZ25_03790 (MltC) [WWC33114.1]; LMZ25_10060 (EmtA) [WWC32495.1]; LMZ25_06285 (MltF) [WWC33146.1]
GH23+CBM50+CBM50 (1): LMZ25_21915 (MltD) [WWC29821.1]
GH24 (3): LMZ25_18440 [WWC33267.1]; LMZ25_17540 [WWC33259.1]; LMZ25_12585 [WWC32949.1]
GH31 (1): LMZ25_18665 [WWC29231.1]
GH32 (2): LMZ25_04665 [WWC31520.1]; LMZ25_20305 [WWC29530.1]
GH36 (1): LMZ25_26230 [WWC30591.1]
GH37 (2): LMZ25_10105 [WWC32503.1]; LMZ25_01215 [WWC30885.1]
GH42 (2): LMZ25_20905 [WWC29631.1]; LMZ25_24210 [WWC30235.1]
GH43 (1): LMZ25_22470 [WWC29918.1]
GH43+CBM91 (1): LMZ25_23835 [WWC30162.1]
GH53 (1): LMZ25_20910 [WWC29632.1]
GH77 (1): LMZ25_01720 (MalQ) [WWC30980.1]
GH78 (1): LMZ25_14140 [WWC28391.1]
GH88 (1): LMZ25_03610 [WWC31331.1]
GH102 (1): LMZ25_04885 (MltA) [WWC31557.1]
GH103 (1): LMZ25_05480 (MltB) [WWC31671.1]
GH105 (1): LMZ25_09565 [WWC32403.1]
GH108 (2): LMZ25_15905 [WWC28723.1]; LMZ25_09190 [WWC32335.1]
GH127 (1): LMZ25_00800 [WWC30811.1]
GH154 (1): LMZ25_03600 [WWC31329.1]
GH186 (2): LMZ25_16525 (MdoG) [WWC28843.1]; LMZ25_14480 [WWC28455.1]
GHnc (6): LMZ25_15030 [WWC28556.1]; LMZ25_28095 [WWC33568.1]; LMZ25_13050 [WWC33037.1]; LMZ25_00895 [WWC30828.1]; LMZ25_28315 [WWC33670.1]; LMZ25_16365 (YceG) [WWC28812.1]
GT2 (15): LMZ25_00620 [WWC30776.1]; LMZ25_01085 (BcsA) [WWC30860.1]; LMZ25_08585 [WWC32228.1]; LMZ25_08575 [WWC32226.1]; LMZ25_08480 [WWC32208.1]; LMZ25_00610 [WWC30774.1]; LMZ25_21700 [WWC29783.1]; LMZ25_01145 (BcsA) [WWC30871.1]; LMZ25_08490 (fragment) [WWC32210.1]; LMZ25_08500 [WWC32212.1]; LMZ25_01355 (ArnC) [WWC30911.1]; LMZ25_01430 [WWC30926.1]; LMZ25_08485 [WWC32209.1]; LMZ25_16520 (MdoH) [WWC28842.1]; LMZ25_00685 [WWC30789.1]
GT4 (4): LMZ25_08580 [WWC32227.1]; LMZ25_08495 (fragment) [WWC32211.1]; LMZ25_00625 [WWC30777.1]; LMZ25_00630 [WWC30778.1]
GT4+GT2 (1): LMZ25_04295 [WWC31457.1]
GT5 (2): LMZ25_27670 (GlgA) [WWC33585.1]; LMZ25_01680 (GlgA) [WWC30972.1]
GT9 (5): LMZ25_15635 [WWC33243.1]; LMZ25_00635 (RfaQ) [WWC30779.1]; LMZ25_00665 (RfaF) [WWC30785.1]; LMZ25_00660 (RfaC) [WWC30784.1]; LMZ25_00645 [WWC30781.1]
GT19 (1): LMZ25_22065 (LpxB) [WWC29843.1]
GT20 (1): LMZ25_09550 (OtsA) [WWC32400.1]
GT26 (1): LMZ25_25795 (WecG) [WWC30517.1]
GT28 (1): LMZ25_22570 (MurG) [WWC29938.1]
GT30 (1): LMZ25_00615 (WaaA) [WWC30775.1]
GT35 (3): LMZ25_01715 (MalP) [WWC30979.1]; LMZ25_27675 (GlgP) [WWC33586.1]; LMZ25_01685 (GlgP) [WWC30973.1]
GT51 (5): LMZ25_01815 (MrcA) [WWC30999.1]; LMZ25_13520 (fragment) [WWC28278.1]; LMZ25_02560 (MtgA) [WWC31139.1]; LMZ25_22220 (MrcB) [WWC29872.1]; LMZ25_06465 (PbpC) [WWC31837.1]
GT56 (1): LMZ25_25805 [WWC30519.1]
GT73 (1): LMZ25_00655 [WWC30783.1]
GT83 (1): LMZ25_01370 (ArnT) [WWC30914.1]
GT111+GT8 (1): LMZ25_08565 [WWC32224.1]
GT119 (2): LMZ25_22575 (FtsW) [WWC29939.1]; LMZ25_19530 (MrdB) [WWC29385.1]
GT120 (1): LMZ25_25800 (WzyE) [WWC30518.1]
GT121 (1): LMZ25_00650 [WWC30782.1]
PL9 (1): LMZ25_26580 [WWC30653.1]
PL22 (2): LMZ25_04640 [WWC31515.1]; LMZ25_04675 [WWC31522.1]
CE4 (1): LMZ25_16875 (PuuE) [WWC28905.1]
CE8 (1): LMZ25_18975 [WWC29293.1]
CE9 (1): LMZ25_19380 (NagA) [WWC29363.1]
CE11 (1): LMZ25_22540 (LpxC) [WWC29932.1]
CBM34+GH13 (1): LMZ25_21340 (MalZ) [WWC29715.1]
CBM41+CBM48+GH13 (1): LMZ25_22235 (PulA) [WWC29875.1]
CBM48+GH13 (4): LMZ25_20565 (GlgB) [WWC29571.1]; LMZ25_01670 (GlgX) [WWC30970.1]; LMZ25_01665 (GlgB) [WWC30969.1]; LMZ25_27660 (GlgB) [WWC33583.1]
CBM50 (3): LMZ25_05205 (NlpD) [WWC31618.1]; LMZ25_09655 (MepM) [WWC32421.1]; LMZ25_04205 (ActS) [WWC31440.1]